Organism: Musa acuminata
Source: MapMan bin assignment (PLAZA 5.0)

Genes assigned to this bin (1):
- Ma06_g10450

MapMan bin: Carbohydrate metabolism > oligosaccharide metabolism > raffinose synthase
Identifier: 3.4.2
Parent bin: Carbohydrate metabolism > oligosaccharide metabolism
